# beta-Alanine metabolism - Pseudomonas cavernae
KEGG pathway pcav00410
Organism: Pseudomonas cavernae (Prokaryotes > Bacteria > other Gammaproteobacteria > Pseudomonas)
The steps and any description are KEGG's general ones. This genome's genes are matched to them by orthology.
Only part of this genome's gene assignments is listed here.
Class: Metabolism > Metabolism of other amino acids

Reactions:
Propanoyl-CoA <=> Propenoyl-CoA. Electron-transferring flavoprotein + Propanoyl-CoA <=> Reduced electron-transferring flavoprotein + Propenoyl-CoA (R04432, EC 1.3.8.1). Catalysed by butyryl-CoA dehydrogenase: D3880_11370.
Propenoyl-CoA <=> 3-Hydroxypropionyl-CoA. 3-Hydroxypropionyl-CoA <=> Propenoyl-CoA + H2O (R03045, EC 4.2.1.17). Catalysed by enoyl-CoA hydratase: D3880_03735, D3880_17440; 3-hydroxyacyl-CoA dehydrogenase / enoyl-CoA hydratase / 3-hydroxybutyryl-CoA epimerase: D3880_13185; 3-hydroxyacyl-CoA dehydrogenase / enoyl-CoA hydratase / 3-hydroxybutyryl-CoA epimerase / enoyl-CoA isomerase: fadB (D3880_14245).
3-Oxopropanoate => Acetyl-CoA. 3-Oxopropanoate + CoA + NAD+ <=> Acetyl-CoA + CO2 + NADH + H+ (R00705, EC 1.2.1.18, 1.2.1.27). Catalysed by malonate-semialdehyde dehydrogenase (acetylating) / methylmalonate-semialdehyde dehydrogenase: D3880_03550, D3880_03740, D3880_12595.
3-Oxopropanoate => Acetyl-CoA. 3-Oxopropanoate + CoA + NADP+ <=> Acetyl-CoA + CO2 + NADPH + H+ (R00706, EC 1.2.1.18). Catalysed by malonate-semialdehyde dehydrogenase (acetylating) / methylmalonate-semialdehyde dehydrogenase: D3880_03550, D3880_03740, D3880_12595.
3-Oxopropanoate <=> beta-Alanine. L-Alanine + 3-Oxopropanoate <=> Pyruvate + beta-Alanine (R00907, EC 2.6.1.18). Catalysed by beta-alanine--pyruvate transaminase: D3880_03545.
beta-Alanine => Pantothenate. ATP + (R)-Pantoate + beta-Alanine <=> AMP + Diphosphate + Pantothenate (R02473, EC 6.3.2.1). Catalysed by pantoate--beta-alanine ligase: D3880_04360.
L-Aspartate => beta-Alanine. L-Aspartate <=> beta-Alanine + CO2 (R00489, EC 4.1.1.11). Catalysed by aspartate 1-decarboxylase: D3880_04355.
3-Aminopropanal => beta-Alanine. 3-Aminopropanal + NAD+ + H2O <=> beta-Alanine + NADH + H+ (R00904, EC 1.2.1.3). Catalysed by aldehyde dehydrogenase (NAD+): D3880_08980.
4-Aminobutyraldehyde => 4-Aminobutanoate. 4-Aminobutyraldehyde + NAD+ + H2O <=> 4-Aminobutanoate + NADH + H+ (R02549, EC 1.2.1.19, 1.2.1.3). Catalysed by aldehyde dehydrogenase (NAD+): D3880_08980; aminobutyraldehyde dehydrogenase: D3880_06245, D3880_06275.
